Purine nucleoside salvage in Polaribacter aestuariivivens

Class: Purine metabolism. Proteins placed by automatic annotation (unreviewed entries).

Other members. Genes: FDT66_01860 (A0A5S3NAJ2)
